DUMP biosynthesis in Bos indicus x Bos taurus

Class: Pyrimidine metabolism. Proteins placed by automatic annotation (unreviewed entries).

Sub-pathway: dUMP from dCTP (dUTP route)
Step 2 of 2: dUTP diphosphatase (EC 3.6.1.23). Genes: ENSBIXG00000029776.1 (A0A4W2BND0), DUT (A0A4W2CNU2)
  dUTP + H2O = dUMP + diphosphate + H(+) [RHEA:10248]
